Organism: Klebsiella pneumoniae IS43. Proteins placed by automatic annotation (unreviewed entries).

Other members. Genes: purR (W1DTR1)

Pathway: purine nucleotide biosynthesis (purine metabolism) in Klebsiella pneumoniae IS43.
